A KEGG organism pathway
Organism: Streptomyces lividans (Prokaryotes > Bacteria > Actinomycetota > Streptomyces)
Derived from the reference map by orthology, which does not show that the pathway is active here.

## Reactions
* Succinate + Quinone => Fumarate + Hydroquinone. Quinone + Succinate <=> Hydroquinone + Fumarate (R02164, EC 1.3.5.1). Catalysed by succinate dehydrogenase flavoprotein subunit: SLIV_03730, sdhA1 (SLIV_14095), sdhA2 (SLIV_33315); succinate dehydrogenase iron-sulfur subunit: SLIV_12855, sdhB (SLIV_14100), SLIV_33320; succinate dehydrogenase cytochrome b subunit: SLIV_14085, SLIV_33310; succinate dehydrogenase membrane anchor subunit: SLIV_14090.
* Ubiquinone + NADH + H+ => Ubiquinol + NAD+. Ubiquinone + NADH + H+ + 4 H+ <=> Ubiquinol + NAD+ + 4 H+ (R11945, EC 7.1.1.2). Catalysed by NADH-quinone oxidoreductase subunit A: SLIV_15275, SLIV_15455; NADH-quinone oxidoreductase subunit B: nuoB2 (SLIV_15270), nuoB1 (SLIV_15450); NADH-quinone oxidoreductase subunit C: SLIV_15265, nuoC (SLIV_15445); NADH-quinone oxidoreductase subunit D: nuoD2 (SLIV_15440), nuoD1 (SLIV_20810); NADH-quinone oxidoreductase subunit E: nuoE (SLIV_15435); NADH-quinone oxidoreductase subunit F: SLIV_05630, nuoF (SLIV_15430); NADH-quinone oxidoreductase subunit G: nuoG (SLIV_15425); NADH-quinone oxidoreductase subunit H: SLIV_15260, nuoH (SLIV_15420); NADH-quinone oxidoreductase subunit I: nuoI2 (SLIV_15255), nuoI1 (SLIV_15415); NADH-quinone oxidoreductase subunit J: SLIV_15250, SLIV_15410; NADH-quinone oxidoreductase subunit K: SLIV_15245, SLIV_15405; NADH-quinone oxidoreductase subunit L: SLIV_15240, nuoL (SLIV_15400); NADH-quinone oxidoreductase subunit M: SLIV_15235, nuoM (SLIV_15395); NADH-quinone oxidoreductase subunit N: nuoN2 (SLIV_15230), nuoN3 (SLIV_15390).

## Other genes on the map
* SLIV_02700: oxidoreductase [K03885; EC 1.6.5.9]
* SLIV_03770: dehydrogenase [K03885; EC 1.6.5.9]
* SLIV_05945: dehydrogenase [K03885; EC 1.6.5.9]
* SLIV_17805: NADH dehydrogenase [K03885; EC 1.6.5.9]
* SLIV_19730: FAD-dependent pyridine nucleotide-disulfide oxidoreductase [K03885; EC 1.6.5.9]
* SLIV_22225: oxidoreductase [K03885; EC 1.6.5.9]
* SLIV_37145: oxidoreductase [K03885; EC 1.6.5.9]
* qcrA (SLIV_26960): Ubiquinol-cytochrome c reductase iron-sulfur subunit [K03890; EC 7.1.1.8]
* SLIV_03115: Ubiquinol-cytochrome c reductase cytochrome b subunit [K03891; EC 7.1.1.8]
* SLIV_03675: Ubiquinol-cytochrome c reductase cytochrome b subunit [K03891; EC 7.1.1.8]
* qcrB (SLIV_26965): Ubiquinol-cytochrome c reductase cytochrome b subunit [K03891; EC 7.1.1.8]
* SLIV_26955: cytochrome C heme-binding subunit [K03889; EC 7.1.1.8]
* ctaB (SLIV_28045): Protoheme IX farnesyltransferase [K02257; EC 2.5.1.141]
* ctaF (SLIV_26935): putative cytochrome c oxidase polypeptide 4 [K27109; EC 7.1.1.9]
* ctaE (SLIV_26950): putative cytochrome c oxidase subunit 3 [K02276; EC 7.1.1.9]
* ctaD2 (SLIV_03125): Putative cytochrome c oxidase subunit 1-beta [K02274; EC 7.1.1.9]
* ctaD1 (SLIV_26930): putative cytochrome c oxidase subunit 1-alpha [K02274; EC 7.1.1.9]
* ctaC (SLIV_26925): putative cytochrome c oxidase subunit 2 [K02275; EC 7.1.1.9]
* SLIV_28065: integral membrane transport protein [K02259; EC 1.17.99.9]
* SLIV_18595: cytochrome oxidase subunit I [K00425; EC 7.1.1.7]
* SLIV_18590: cytochrome d ubiquinol oxidase, subunit II [K00426; EC 7.1.1.7]
* atpA (SLIV_11635): ATP synthase subunit alpha [K02111; EC 7.1.2.2, 7.2.2.1]
* atpD (SLIV_11625): ATP synthase subunit beta [K02112; EC 7.1.2.2, 7.2.2.1]
* atpG (SLIV_11630): ATP synthase gamma chain [K02115]
* atpH (SLIV_11640): ATP synthase subunit delta [K02113]
* atpC (SLIV_11620): ATP synthase epsilon chain [K02114]
* atpB (SLIV_11655): ATP synthase subunit a [K02108]
* atpF (SLIV_11645): ATP synthase subunit b [K02109]
* SLIV_11650: putative membrane protein [K02110]
* ppa (SLIV_20725): Inorganic pyrophosphatase [K01507; EC 3.6.1.1]
* ppk (SLIV_17655): Polyphosphate kinase [K00937; EC 2.7.4.1]
* SLIV_37110: regulator [K22468; EC 2.7.4.34]

This pathway is Oxidative phosphorylation - Streptomyces lividans.
KEGG pathway slv00190
Class: Metabolism > Energy metabolism

## Modules complete in this genome
* NADH:quinone oxidoreductase, prokaryotes (M00144)
* Succinate dehydrogenase, prokaryotes (M00149)
* Cytochrome bc1 complex respiratory unit (M00151)
* Cytochrome c oxidase, prokaryotes (M00155)
* F-type ATPase, prokaryotes and chloroplasts (M00157)
